One subsystem of EMBL GEMs Aeromicrobium marinum DSM 15272, a genome-scale metabolic model of Aeromicrobium marinum DSM 15272: 5 reactions and 6 genes.
The model file names no subsystems; reactions are grouped by the subsystem or pathway that their identifiers have in BiGG, VMH, KEGG or MetaCyc, so a group may be only a fragment of its pathway.

reaction | equation | compartment | EC | gene rule | PMID
BMNMSHS | Mycothiol (reduced) + Bimane => 2 H+ + Bimane conjugated mycothiol (mtb) | cytosol | - | - | -
Cys-1D-myo-inositol 2-deoxy-D-glucopyranoside synthase | ATP + L-Cysteine + 1D-myo-inositol 2-deoxy-D-glucopyranoside => AMP + 2 H+ + Diphosphate + Cys-1D-myo-inositol 2-deoxy-D-glucopyranoside | cytosol | - | WP_007077787.1 | -
Formyl coa hydrolase | Formyl-CoA + H2O => CoA + Formate + H+ | cytosol | 3.1.2.10 | WP_007076700.1 | -
Peroxidase (multiple substrates) | Hydrogen peroxide + Methanol => Formaldehyde + 2 H2O | cytosol | 1.11.1.7 | WP_007077243.1 | -
Aldehyde dehydrogenase  formaldehyde  NAD | Formaldehyde + H2O + NAD+ => Formate + 2 H+ + NADH | cytosol | 1.2.1.46 | WP_007079632.1 or WP_040320140.1 or WP_040321012.1 | -

Genes: WP_007079632.1, WP_040320140.1, WP_040321012.1, WP_007077787.1, WP_007076700.1, WP_007077243.1

Subsystem: Redox Metabolism